formaldehyde oxidation VII (THF pathway)

Organism: Manihot esculenta
Source: CassavaCyc table of unknown date (computationally predicted pathway/genome database)

Steps:
1. formaldehyde + a tetrahydrofolate => a 5,10-methylenetetrahydrofolate + H2O (EC 2.1.2; RXN-2881; spontaneous)
2. a 5,10-methylenetetrahydrofolate + NADP+ <=> a 5,10-methenyltetrahydrofolate + NADPH (EC 1.5.1.5; METHYLENETHFDEHYDROG-NADP-RXN)
   enzyme: methylenetetrahydrofolate dehydrogenase, encoded by Manes.01G216600, Manes.04G151700, Manes.09G119500
3. a 5,10-methenyltetrahydrofolate + H2O <=> an N10-formyltetrahydrofolate + H+ (EC 3.5.4.9; METHENYLTHFCYCLOHYDRO-RXN)
   enzyme: methenyltetrahydrofolate cyclohydrolase, encoded by Manes.01G216600, Manes.04G151700, Manes.05G064400, Manes.09G119500
4. an N10-formyltetrahydrofolate + H2O => a tetrahydrofolate + formate + H+ (EC 3.5.1.10; FORMYLTHFDEFORMYL-RXN)
   enzyme: formyltetrahydrofolate deformylase, encoded by Manes.01G081900

Genes (5): Manes.01G216600, Manes.04G151700, Manes.09G119500, Manes.05G064400, Manes.01G081900

Identifier: PWY-7909
Pathway class: Formaldehyde Oxidation
Linked pathways: formate -> formate assimilation into 5,10-methylenetetrahydrofolate -> formate oxidation to CO2
Evidence in the reference record: computational
